Organism: Rattus rattus
Source: Rat Genome Database Pathway Ontology annotations
Evidence codes: ISO sequence orthology

Genes annotated directly (3):
- Angptl3 (angiopoietin like 3): ISO PMID:12909640
- Angptl4 (angiopoietin like 4): ISO PMID:15863837
- Lpl (lipoprotein lipase): ISO PMID:12483461

Further genes annotated to more specific terms (232):
Aacs, Abca1, Abcd1, Abcd2, Acaa2, Acaca, Acad9, Acadl, Acadm, Acads, Acadsb, Acadvl, Acat1, Acer1, Acer3, Ache, Acly, Acox2, Acsl1, Acsl3, Acsl4, Acsl5, Acsl6, Acsm1, Acsm2b,
Acsm3, Acsm4, Acss1, Acss2, Acss3, Agpat1, Agps, Akr1a1, Akr1b1, Akr1d1, Alox12, Alox12b, Alox15b, Alox5, Alox5ap, Amacr, Ambra1, Anxa1, Apoa1, Apoa2, Apoa4, Apoa5, Apob, Apobec1, Apoc1,
Apoc2, Apoc3, Apoe, Arsa, B4galt6, Bdh1, Becn1, Cav1, Cav2, Cdipt, Cds1, Cept1, Cerk, Ch25h, Chat, Chka, Chpt1, Cpt1a, Cpt1b, Cpt2, Crat, Crls1, Crot, Degs2, Dgka,
Dhcr24, Dhcr7, Ebp, Echs1, Egfr, Elovl4, Elovl5, Enpp7, Ephx2, Erbb2, Etfa, Etfb, Etfdh, Fads1, Fads2, Fasn, Fdft1, Fdps, Fdx1, Fdxr, Fig4, Gal3st1, Galc, Gba1, Gcdh,
Gde1, Ggps1, Ggt1, Gk, Gla, Glb1, Glyctk, Gnpat, Gpam, Gpd1, Gpd2, Gpx1, Hacl1, Hadh, Hadha, Hadhb, Hmgcl, Hmgcr, Hmgcs1, Hmgcs2, Hpgds, Hsd11b1, Hsd11b2, Hsd17b1, Hsd17b10,
Hsd17b2, Hsd17b3, Hsd17b4, Hsd17b7, Hsd3b7, Idi1, Inpp4b, Inpp5d, Inpp5e, Lbr, Lcat, Lepr, Lipa, Lipc, LOC116885210, LOC116886837, LOC116889445, LOC116890905, LOC116893814, LOC116895947, LOC116896241, LOC116898053, LOC116899511, LOC116903823, LOC116904123,
LOC116905449, LOC116906994, LOC116907775, LOC116907995, Lss, Lta4h, Ltc4s, Lypla1, Mecr, Mknk1, Msmo1, Mvd, Mvk, Neu3, Nme4, Nsdhl, Oxct1, Pcyt1a, Pex11g, Pex13, Pex14, Pgs1, Phospho1, Phyh, Pi4ka,
Pik3c2a, Pik3c3, Pik3ca, Pik3cd, Pik3r1, Pik3r4, Pikfyve, Pip4k2a, Pip5k1a, Pisd, Pla2g15, Pla2g2d, Pla2g4a, Plcb1, Pld2, Plpp1, Plpp2, Pltp, Pmvk, Ppt1, Prxl2b, Ptdss1, Ptdss2, Pten, Ptgds,
Ptges, Ptges2, Ptges3, Ptgis, Ptgs1, Ptgs2, Ptpmt1, Sc5d, Scarb1, Scp2, Sgms1, Sgpl1, Sgpp2, Slc25a20, Slc27a2, Slc27a5, Soat1, Sphk2, Sptlc1, Sptlc2, Sqle, Srd5a1, Srd5a2, Star, Synj1,
Tafazzin, Tamm41, Tbxas1, Tm7sf2, Ugcg, Ugt8, Vac14

Pathway: lipid metabolic pathway
The metabolic reactions involved in the oxidation, utilization and/or synthesis of lipids in tissues.
Identifier: PW:0000010
Parent terms: is a classic metabolic pathway
Child terms with annotated genes: fatty acid metabolic pathway (85); sphingolipid metabolic pathway (22); isoprenoid metabolic pathway (52); glycerophospholipid metabolic pathway (54); lipoprotein metabolic pathway (19); altered lipid metabolic pathway (8); eicosanoid metabolic pathway (16); glycerolipid metabolic pathway (13)
